# Glycoside Hydrolase family GH3 (part 2 of 2)

CAZy family.
Mechanism: Retaining e
3D Structure Status: ( β / α ) 8 barrel
Catalytic Nucleophile/Base: Asp (experimental);
Catalytic Proton Donor: Glu for hydrolases (experimental); histidine for phosphorylases (experimental)
Note: A recent paper by Macdonald et al. (PMID=25533455) has shown that some enzymes that cleave b-hexosaminides are in fact retaining b-glycoside phosphorylases.

β-glucosidase (Bgl2;BGL4A6-ORF17), EC 3.2.1.21 - uncultured bacterium; GenBank AEV59721.1; UniProt G9BYA2
β-glucosidase (Bgl1;BGL02B4-ORF21), EC 3.2.1.21 - uncultured bacterium; GenBank AEV59720.1; UniProt G9BYA1
β-glucosidase (UmBgl3B;RG2), EC 3.2.1.21 - uncultured bacterium; GenBank ABA42186.1; UniProt Q3HXC2
β-glucosidase (UmBgl3C;RG3), EC 3.2.1.21 - uncultured bacterium; GenBank ABA42187.1; UniProt Q3HXC1
β-glucosidase (BGL5;Bgl7O16), EC 3.2.1.21 - uncultured bacterium; GenBank AFH08277.1; UniProt H9XVR0
β-glucosidase (BGL7;Bgl9), EC 3.2.1.21 - uncultured bacterium; GenBank AFH08279.1; UniProt H9XVR2
β-glucosidase (BGL9;Bgl11), EC 3.2.1.21 - uncultured bacterium; GenBank AFH08281.1; UniProt H9XVR4
β-glucosidase (UmBgl3D), EC 3.2.1.21 - uncultured bacterium; GenBank ABE60716.1; UniProt Q1PDD6
exo-β-1,3-glucosidase (BrGH3A), EC 3.2.1.58 - uncultured bacterium; GenBank WBU10543.1
β-glucosidase (RG11), EC 3.2.1.21 - uncultured bacterium; GenBank ABI94087.1; UniProt Q06B36
β-glucosidase (RG12), EC 3.2.1.21 - uncultured bacterium; GenBank ABI94088.1; UniProt Q06B35
β-glucosidase (RG14), EC 3.2.1.21 - uncultured bacterium; GenBank ABI94089.1; UniProt Q06B34
β-glucosidase (RG20), EC 3.2.1.21 - uncultured bacterium; GenBank ABI94090.1; UniProt Q06B33
β-glucosidase (RG25), EC 3.2.1.21 - uncultured bacterium; GenBank ABI94091.1; UniProt Q06B32
β-glucosidase (AS-Esc6), EC 3.2.1.21 - uncultured bacterium; GenBank AHG23300.1; UniProt W0LMV0
β-glucosidase (AmBGL17), EC 3.2.1.21 - uncultured bacterium; GenBank AHI85741.1; UniProt W6CGK7
β-glucosidase (AS-Esc17), EC 3.2.1.21 - uncultured bacterium; GenBank AIF34069.1; UniProt A0A075J216
β-glucosidase (A1_GH3), EC 3.2.1.21 - uncultured bacterium A1_9; GenBank AEW47937.1; UniProt G9IS15
β-glucosidase, EC 3.2.1.21 - uncultured bacterium Contig178; GenBank AHF25279.1; UniProt W0FP77
β-glucosidase (D1_GH3), EC 3.2.1.21 - uncultured bacterium D1_14; GenBank AEW47953.1; UniProt G9IS30
β-glucosidase (H1_GH3), EC 3.2.1.21 - uncultured bacterium H1_5; GenBank AEW47970.1; UniProt G9IS47
β-glucosidase (LAB20g4), EC 3.2.1.21 - uncultured bacterium LAB20; GenBank AGH13484.1; UniProt M4Q7P2
glucan β-1,4-glucosidase (LAB25g2), EC 3.2.1.21 - uncultured bacterium LAB25; GenBank AGH13451.1; UniProt M4Q070
β-glucosidase (SRF2g14), EC 3.2.1.21 - uncultured bacterium SRF2; GenBank AGH13471.1; UniProt M4Q086
glucan 1,4-β-glucosidase (SRF2g18), EC 3.2.1.21 - uncultured bacterium SRF2; GenBank AGH13475.1; UniProt M4PZB2
β-glucosidase / β-xylosidase (Bgx1; RuBGX1), EC 3.2.1.21, 3.2.1.37 - uncultured rumen bacterium; GenBank ADD17009.1; UniProt D3VYD8
β-glucosidase/β-xylosidase (RuBg3B;Bgx3;RuBbgX3;3F8), EC 3.2.1.21, 3.2.1.37 - uncultured rumen bacterium; GenBank ADM89626.1; UniProt G3BJX4
β-glucosidase/β-xylosidase (RuBg3A;BgX2;RubgX2;16C12), EC 3.2.1.21, 3.2.1.37 - uncultured rumen bacterium; GenBank ADM89625.1; UniProt G3BJX3
β-xylosidase (XynA;R13) (Xyl3A), EC 3.2.1.37 - uncultured rumen bacterium; GenBank CAP07659.1; UniProt A8E1A9
β-glucosidase (CelB) (fragment), EC 3.2.1.21 - unidentified bacterium; GenBank AAA91967.1; UniProt Q60055
β-glucosidase (LamN; A1Q_4052), EC 3.2.1.21 - Vibrio campbellii HY01; GenBank EDL69935.1
β-N-acetylhexosaminidase (NagZ; VC0692), EC 3.2.1.52 - Vibrio cholerae O1 biovar El Tor str. N16961; GenBank AAF93857.1; UniProt Q9KU37, P96157; PDB 1TR9, 1Y65, 2OXN, 3GS6, 3GSM
endo-β-1,3(4)-glucanase (STHERM_c13940), EC 3.2.1.6 - Winmispira thermophila DSM 6192; GenBank ADN02334.1; UniProt E0RUB3
[N-glycan] β-1,2-xylosidase (NixI;XCC2892), EC 3.2.1.37 - Xanthomonas campestris pv. campestris str. ATCC 33913; GenBank AAM42164.1; UniProt Q8P6S3
exo-β-1,4-glucanase (XacBgl3A; BglS; XAC1448), EC 3.2.1.74 - Xanthomonas citri pv. citri str. 306; GenBank AAM36318.1; UniProt A0A7S7C2U5, A0A7U2Q4I9, A0A9X9IGD7, A0AAI7ZEF5, Q8PMI0
exo-β-1,4-glucanase (XacBgl3B; CelD; XAC1793), EC 3.2.1.74 - Xanthomonas citri pv. citri str. 306; GenBank AAM36656.1; UniProt A0A0U5FIU3, A0A9X6BI20, A0AAI8ERJ5, M4UA40, Q8PLK4
β-xylosidase (XacXyl3A; XAC3076), EC 3.2.1.37 - Xanthomonas citri pv. citri str. 306; GenBank AAM37921.1; UniProt A0AAI7ZH52, Q8PI22
exo-β-1,4-glucanase (XacBgl3C; BglX; XAC3869), EC 3.2.1.74 - Xanthomonas citri pv. citri str. 306; GenBank AAM38711.1; UniProt A0A0U5BY20, A0A1T1NQ86, A0A7S6YYE3, A0AAI8ETB0, A0AB73MUP3, Q8PFV3
β-xylosidase (XacXyl3B; XAC4231), EC 3.2.1.37 - Xanthomonas citri pv. citri str. 306; GenBank AAM39066.1; UniProt A0AAI7ZJ13, Q8PEV9
β-xylosidase / α-L-arabinofuranosidase (Xyl3A; PRU_2730) (Xyl3A), EC 3.2.1.37, 3.2.1.55 - Xylanibacter ruminicola 23; GenBank ACN78955.1; UniProt D5EY15
6-O-α-L-rhamnosyl-β-glucosidase II (αRβGII), EC 3.2.1.168 - Acremonium sp. DSM 24697; GenBank QGN19489.1; UniProt A0A650AA62
α-L-arabinofuranosidase / β-1,4-xylosidase (Xyl3; AtBX3; At5g09730), EC 3.2.1.37, 3.2.1.55 - Arabidopsis thaliana; GenBank CAB89357.1; UniProt Q9LXD6
α-L-arabinofuranosidase / β-D-xylosidase (Xyl1;BXL1;AtBXL1;At5g49360), EC 3.2.1.37, 3.2.1.55 - Arabidopsis thaliana; GenBank BAB09906.1; UniProt Q0WL73, Q0WQK4, Q9FGY1
β-xylosidase (Xyl4;AtBXL4;At5g64570), EC 3.2.1.37 - Arabidopsis thaliana; GenBank BAB11424.1; UniProt A0A178UTL8, A0A1P8BF93, A0A1P8BFA0, Q9FLG1
β-glucosidase 1 (Bgl1;AaBGL1;AaBg1;AabG), EC 3.2.1.21 - Aspergillus aculeatus F-50; GenBank BAA10968.1; UniProt G8GBT7, P48825; PDB 4IIB, 4IIC, 4IID, 4IIE, 4IIF, 4IIG, 4IIH
β-xylosidase (Xyl), EC 3.2.1.37 - Aspergillus awamori K4; GenBank BAE19756.1; UniProt Q4AEG8
β-xylosidase (Xylx100), EC 3.2.1.37 - Aspergillus awamori X-100; GenBank ACF61038.1; UniProt B5AK91, Q4AEG8
β-glucosidase (Bgl1;NfBGL1), EC 3.2.1.21 - Aspergillus fischeri P1 / CGMCC 3.15369; GenBank AIM56897.1; UniProt A0A096Y6Z0
β-glucosidase (AfG;AFUA_8G02100), EC 3.2.1.21 - Aspergillus fumigatus Af293; GenBank EAL84958.1; UniProt Q4WBF4
β-glucosidase (AfBG;AFUA_1G17410;Afu1g17410), EC 3.2.1.21 - Aspergillus fumigatus Af293; GenBank EAL91070.1; UniProt Q4WR62
β-glucosidase 1 (Afum-Bgl101; AfBG; AFUA_1G05770; Afu1g05770), EC 3.2.1.21 - Aspergillus fumigatus Af293; GenBank EAL88289.1; UniProt Q4WJJ3; PDB 5FJI
β-glucosidase / cellulase (Bgl3), EC 3.2.1.21 - Aspergillus fumigatus Z5; GenBank ADX78143.1; UniProt F1DGF3
β-1,4-xylosidase (XylA), EC 3.2.1.37 - Aspergillus japonicus MU-2; GenBank BAG82824.1; UniProt B6EY09
β-glucosidase A (BglA), EC 3.2.1.21 - Aspergillus kawachii IFO4308; GenBank BAA19913.1; UniProt P87076
β-xylosidase (XlnD), EC 3.2.1.37 - Aspergillus nidulans CECT2544; GenBank CAA73902.1; UniProt O42810, Q5BAS1
β-glucosidase (AN1804.2), EC 3.2.1.21 - Aspergillus nidulans FGSC A4; GenBank EAA64969.1; UniProt Q5BCC6
β-xylosidase (BxlB;AnXA;AN8401.2), EC 3.2.1.37 - Aspergillus nidulans FGSC A4; GenBank EAA67023.1; UniProt Q5ATH9
β-xylosidase (BxlA;XlnD;AN2359.2), EC 3.2.1.37 - Aspergillus nidulans FGSC A4; GenBank EAA64470.1; UniProt Q5BAS1; PDB 6Q7I, 6Q7J
β-glucosidase (AN0712.2), EC 3.2.1.21 - Aspergillus nidulans FGSC A4; GenBank EAA65189.1; UniProt Q5BFG8
β-glucosidase (AN2828), EC 3.2.1.21 - Aspergillus nidulans FGSC A4; GenBank EAA63399.1; UniProt C8VJG1, Q5B9F2
β-xylosidase, partial (fragment), EC 3.2.1.37 - Aspergillus niger; GenBank AHG30998.1; UniProt A0A023J5W7; PDB 7XTJ
β-xylosidase (XlnD; AnXlnD; AnBX; Asp n 14; P1.1), EC 3.2.1.37 - Aspergillus niger 90196; GenBank AAD13106.1; UniProt O00089, O93933
β-glucosidase (Bgl1; Bgl; BglI; AnBGL), EC 3.2.1.21 - Aspergillus niger AS3.350; GenBank ABB29285.1; UniProt Q30BH9
β-glucosidase (P1.2), EC 3.2.1.21 - Aspergillus niger ASKU28; GenBank AFW98805.1; UniProt K7WQK7
β-glucosidase, EC 3.2.1.21 - URL Aspergillus niger ATCC 10574; GenBank ANT73245.1; UniProt A0A1B1QDA2
β-glucosidase (Bgl1; BG3; BGs), EC 3.2.1.21 - Aspergillus niger B1; GenBank CAB75696.1; UniProt Q9P8F4
β-glucosidase II, EC 3.2.1.21 - Aspergillus niger BCRC 31494 / AS3.4523; GenBank ACV91073.1; UniProt C9E8N1
β-xylosidase (XlnD;AnXln3D) (Xln3D), EC 3.2.1.37 - Aspergillus niger BE-2; GenBank AIC36733.1; UniProt A0A060IKI3
β-xylosidase (XlnD;Asp n 14;AnXlnD), EC 3.2.1.37 - Aspergillus niger CBS 120.49 / NW147; GenBank AAQ80268.1; UniProt O00089
β-xylosidase (XlnD;An01g09960), EC 3.2.1.37 - Aspergillus niger CBS 513.88; GenBank CAK37179.1; UniProt A2QA27
β-glucosidase (Bgl1; An18g03570; E-BGLUC), EC 3.2.1.21 - Aspergillus niger CBS 513.88; GenBank CAK48740.1; UniProt A2RAL4
β-glucosidase (Bgl1), EC 3.2.1.21 - Aspergillus niger CGMCC 3.316; GenBank AFJ19133.1; UniProt I1Z9C3
β-xylosidase (XlnD), EC 3.2.1.37 - Aspergillus niger GS1; GenBank ADD69953.1
β-glucosidase (Bgl1), EC 3.2.1.21 - URL Aspergillus niger zju-2; GenBank ACJ02084.1; UniProt B6V747
β-glucosidase 1 (Bgl1), EC 3.2.1.21 - Aspergillus niger ZJUBE-1; GenBank QAV54755.1; UniProt A0A481NXH0
β-glucosidase 2 (Bgl2), EC 3.2.1.21 - Aspergillus niger ZJUBE-1; GenBank QAV54756.1; UniProt A0A481NXM9
β-glucosidase (P175DRAFT_0510324), EC 3.2.1.21 - Aspergillus ochraceoroseus IBT 24754; GenBank PTU20414.1
β-glucosidase (Cel3), EC 3.2.1.21 - Aspergillus oryzae; GenBank CAD67686.1; UniProt A0A1L1X0X9
β-xylosidase (XylA;Xyl-1), EC 3.2.1.37 - Aspergillus oryzae KBN616; GenBank BAA28267.1; UniProt O42698, O59862, Q2UR38
β-glucosidase (B7;BglA;Bgl1;AobG;BGHG1;BglC;AO090009000356) (Cel3A), EC 3.2.1.21 - Aspergillus oryzae RIB40; GenBank BAE54829.1; UniProt Q2UUD6; PDB 5FJJ
β-xylosidase (XylA;Xyl-1;AO090005000986), EC 3.2.1.37 - Aspergillus oryzae RIB40; GenBank BAE55977.1; UniProt Q2UR38
β-glucosidase 5 (Bgl5;BglG;AO090001000544), EC 3.2.1.21 - Aspergillus oryzae RIB40; GenBank BAE57053.1; UniProt Q2UN12
β-glucosidase 1 / aryl β-glucosidase (Bgl1;BglJ;AO090003001511), EC 3.2.1.21 - Aspergillus oryzae RIB40; GenBank BAE58551.1; UniProt Q2UIR4
isoprimeverose-producing oligoxyloglucan hydrolase (IpeA; BglD; AO090701000274), EC 3.2.1.120 - Aspergillus oryzae RIB40; GenBank BAE62006.1; UniProt Q2U8V9; PDB 5YOT, 5YQS, 7EAP
aryl β-glucosidase (BglA;AO090038000223), EC 3.2.1.21 - Aspergillus oryzae RIB40; GenBank BAE64040.1; UniProt Q2U325
β-1,6-glucosidase (BglH;AO090038000425), EC 3.2.1.- - Aspergillus oryzae RIB40; GenBank BAE64214.1; UniProt Q2U2K1
aryl β-glucosidase (BglF;AO090103000127), EC 3.2.1.21 - Aspergillus oryzae RIB40; GenBank BAE65597.1; UniProt Q2TYS6
β-glucosidase (Bgl;BGL1), EC 3.2.1.21 - Aspergillus saccharolyticus CBS 127449; GenBank AEL79685.1; UniProt G0X2F9
β-xylosidase (XlnD), EC 3.2.1.8 - Aspergillus sp. BCC125; GenBank AGB57183.1; UniProt L0L918
β-glucosidase (BglS;ATEG_07931), EC 3.2.1.21 - Aspergillus terreus NIH2624; GenBank EAU32193.1; UniProt Q0CEF3
β-1,4-xylosidase (XylI), EC 3.2.1.37 - Aureobasidium melanogenum ATCC 20524; GenBank BAI82526.1; UniProt D4AHT5
β-glucosidase / avenacinase (Sap1), EC 3.2.1.21, 3.2.1.-, 3.2.1.- - Botrytis cinerea SAS56; GenBank CAB61489.1; UniProt Q9UVJ6
β-glucosidase, EC 3.2.1.21 - Brettanomyces bruxellensis YV397; GenBank AKS48905.1; UniProt A0A0K0YD63
anthocyanin-β-glycosidase (BcXyl), EC 3.2.1.23, 3.2.1.- - Brunfelsia pauciflora var. calycina; GenBank QBL54225.1; UniProt A0A6G5NV63
β-glucosidase 1 (GH3BG1;CsGH3BG1), EC 3.2.1.21 - Camellia sinensis; GenBank ARU79079.1; UniProt A0A1Y0K2D5
β-glucosidase (D2-BGL), EC 3.2.1.21 - Chaetomella raphigera 737; GenBank AID68373.1; UniProt A0A068FT77; PDB 6JXG
β-glucosidase (Cel3B; CEL3b), EC 3.2.1.21 - Chaetomium atrobrunneum; GenBank ANR02040.1; UniProt A0A1B1HX56
β-glucosidase (Cel3A; CEL3a), EC 3.2.1.21 - Chaetomium atrobrunneum; GenBank ANR02039.1; UniProt A0A1B1HX44
β-glucosidase (CHGG_03421), EC 3.2.1.21 - Chaetomium globosum CBS 148.51; GenBank EAQ91486.1; UniProt Q2H8N3
β-glucosidase / β-xylosidase (Bxl5), EC 3.2.1.21 - Chrysosporium lucknowense VKM F-3500-D / C1; GenBank AEN99939.1; UniProt G3FAQ7
β-glucosidase/ exo-β-1,3-glucosidase (Bgl2), EC 3.2.1.21, 3.2.1.58 - Coccidioides posadasii; GenBank AAF21242.1; UniProt Q9UVC8
β-glucosidase (Bgl1), EC 3.2.1.21 - Coccidioides posadasii C735; GenBank AAB67972.1; UniProt O14424
β-glucosidase (CC1G_08724), EC 3.2.1.21, 3.2.1.58 - Coprinopsis cinerea okayama7#130; GenBank EAU87688.2; UniProt A8NIX3
β-glucosidase, EC 3.2.1.21 - Dictyostelium discoideum AX3; GenBank AAA74233.1; UniProt Q23892
β-glucosidase (Bgl3A), EC 3.2.1.21 - Evansstolkia leycettana JCM12802; GenBank AMR94085.1; UniProt A0A1B0VFN7
β-xylosidase (Xyl1), EC 3.2.1.37 - Fragaria x ananassa; GenBank AAS17751.2; UniProt Q6RXY3
b‐glucosidase (FvBgls3; FVEG_09248), EC 3.2.1.21 - Fusarium verticillioides 7600; GenBank EWG49883.1
avenacinase I (Avn), EC 3.2.1.21, 3.2.1.-, 3.2.1.- - Gaeumannomyces graminis; GenBank AAB09777.1; UniProt Q00903
β-1,6/1,3-glucosidase (GtGen3A), EC 3.2.1.58, 3.2.1.- - Gentiana triflora; GenBank BBB05245.1; UniProt A0A2Z5U4V7
β-glucosidase (Bgl; GmBGL), EC 3.2.1.21 - Glycine max; GenBank AIO11756.1; UniProt A0A0B4PJM3
β-glucosidase, EC 3.2.1.21 - Hansenula anomala VAR. ACETAETHERIUS; GenBank CAA26662.1; UniProt P06835
β-xylosidase (XYL), EC 3.2.1.37 - Hordeum vulgare; GenBank AAK38482.1; UniProt Q8W011
α-L-arabinofuranosidase / β-xylosidase (ARA-I), EC 3.2.1.37, 3.2.1.55 - Hordeum vulgare subsp. vulgare; GenBank AAK38481.1; UniProt F2D4C4, Q8W012
exo-β-1,3-1,4-glucanase I (ExoI), EC 3.2.1.58 - Hordeum vulgare subsp. vulgare; GenBank AAD23382.1; UniProt F2EEA8, Q9XEI3; PDB 1EX1, 1IEQ, 1IEV, 1IEW, 1IEX, 1J8V, 1LQ2, 1X38, 1X39, 3WLH, 3WLI, 3WLJ, 3WLK, 3WLL, 3WLM, 3WLN, 3WLO, 3WLP, 3WLQ, 3WLR, 3WLS, 3WLT, 6JG1, 6JG2, 6JG6, 6JG7, 6JGA, 6JGB, 6JGC, 6JGD, 6JGE, 6JGG, 6JGK, 6JGL, 6JGN, 6JGO, 6JGP, 6JGQ, 6JGR, 6JGS, 6JGT, 6K6V, 6KUF, 6L1J, 6LBB, 6LBV, 6LC5, 6MD6, 6MI1, 8HJ6, 8HJ7, 8HJ8
exo-β-1,3,1,4-glucanase II (ExoII), EC 3.2.1.21, 3.2.1.58, 3.2.1.- - Hordeum vulgare subsp. vulgare; GenBank AAC49170.1; UniProt Q42835
β-xylosidase (Xyl3A), EC 3.2.1.37 - Humicola insolens Y1 / GCMCC 4573; GenBank AJK31203.1; UniProt A0A0C5AKM5
β-glucosidase I (Bgl1), EC 3.2.1.21 - Hypocrea orientalis EU7-22; GenBank AFM77966.1; UniProt I6SJL7
β-glucosidase I (Bgl;KmBglI), EC 3.2.1.21 - Kluyveromyces marxianus NBRC1777; GenBank ACY95404.1; UniProt D1GCC6; PDB 3ABZ, 3AC0
β-glucosidase (BglN), EC 3.2.1.21 - Kuraishia capsulata 35M5N; GenBank AAA91297.1; UniProt Q12653
β-xylosidase / β-glucosidase (Lxyl-p1-1) (7-β-xylosyltaxane-active), EC 3.2.1.21, 3.2.1.- - Lentinula edodes M95.33; GenBank AET31457.1; UniProt G8GLN9
β-xylosidase / β-glucosidase (Lxyl-p1-2) (7-β-xylosyltaxane-active), EC 3.2.1.21, 3.2.1.- - Lentinula edodes M95.33; GenBank AET31459.1; UniProt G8GLP2; PDB 6JBS, 6KJ0, 7EY1, 7EY2, 7F95, 7YO6, 7YO7, 8GYY
β-xylosidase / α-L-arabinosidase 1 (Xyl1; MsXyl1), EC 3.2.1.37, 3.2.1.55 - Medicago x varia; GenBank ABQ45227.1; UniProt A5JTQ2
β-glucosidase (HMPREF1544_06945), EC 3.2.1.21 - Mucor circinelloides 1006PhL; GenBank EPB86303.1; UniProt S2JU28
β-glucosidase 1 (Bgl1), EC 3.2.1.21 - Mucor javanicus NBRC 4572; GenBank BAO00904.1; UniProt U3U8W9
β-glucosidase 2 (Bgl2), EC 3.2.1.21 - Mucor javanicus NBRC 4572; GenBank BAO00905.1; UniProt U3U793
β-glucanase (W5-16143), EC 3.2.1.21 - Neocallimastix patriciarum W5; GenBank AEX92706.1; UniProt H2BPT0
β-glucosidase (Bgs;NpaBGS), EC 3.2.1.21 - Neocallimastix patriciarum W5; GenBank AFI47447.1; UniProt I6PFJ4
β-glucosidase (Bgl6; Gh3-3; NcGH3-3; NcCel3A; Ncrα-Bgl101; NCU08755) (Cel3A), EC 3.2.1.21 - Neurospora crassa OR74A; GenBank EAA26868.1; UniProt Q7RWP2; PDB 5NBS
NCU07487 (Bgl4;Gh3-6), EC 3.2.1.21 - Neurospora crassa OR74A; GenBank EAA35798.2; UniProt Q7SG54
β-glucosidase (Bgl2;Gh3-4;NCU04952), EC 3.2.1.21 - Neurospora crassa OR74A; GenBank EAA30164.1; UniProt Q7S3R5
β-xylosidase (Gh3-7;NCU09923), EC 3.2.1.37 - Neurospora crassa OR74A; GenBank CAB91343.2; UniProt Q9P627
β-glucosidase (Bgl3; PtBglu3), EC 3.2.1.21, 3.2.1.74 - Paecilomyces sp. thermophila; GenBank ADM47481.1; UniProt J9PDC5
β-glucosidase (Bgl1), EC 3.2.1.21 - Penicillium brasilianum IBT 20888; GenBank ABP88968.1; UniProt A5A4M8
β-glucosidase I (Bgl1; BglI), EC 3.2.1.21 - Penicillium decumbens 114-2 / JU-A10; GenBank ACD86466.1; UniProt B3GK87
β-glucosidase I (Bgl1; Dbgl1), EC 3.2.1.21 - Penicillium decumbens CICC 40361; GenBank ADB82653.1; UniProt D3JUX2
β-glucosidase (Bgl4;PDE_01565), EC 3.2.1.21 - Penicillium oxalicum 114-2; GenBank EPS26627.1; UniProt S8AXG8
β-glucosidase (BGL I), EC 3.2.1.21 - Periconia sp. BCC 2871; GenBank ABX84365.1; UniProt A9UIG0, H9ZXX1
xyloglucan exo-β-1,4-glucosidase (PmIPase;UCRPA7_4649), EC 3.2.1.120, 2.4.1.207 - Phaeoacremonium minimum UCRPA7; GenBank EON99739.1; PDB 21JI
β-glucosidase (Bgl1), EC 3.2.1.21 - Phaeosphaeria avenaria WAC1293; GenBank CAB82861.1; UniProt Q9P879
xylan 1,4-β-xylosidase (PcBxl3), EC 3.2.1.37 - Phanerochaete chrysosporium 7VC6[A]
glucan β-1,3-glucosidase (Bgl), EC 3.2.1.21, 3.2.1.58 - Phanerochaete chrysosporium K-3; GenBank BAB85988.1; UniProt Q8TGC6
glucan β-1,3-glucosidase (CbgL; Cbgl-1; Cbgl-2; E-BGOSPC) (Bgl1A), EC 3.2.1.21, 3.2.1.58 - Phanerochaete chrysosporium OGC101; GenBank AAC26489.1; UniProt O74203, Q9URP5
β-glucosidase I (Bgl1;BGLI), EC 3.2.1.21 - Pichia etchellsii; GenBank ACF93471.1; UniProt B5B423
β-glucosidase (Cel3A) (Cel3A), EC 3.2.1.21 - Piromyces sp. E2; GenBank AAO41704.1; UniProt Q875K3
β-1,4-xylosidase (PtaBXL1;Bxl2), EC 3.2.1.37 - Populus tremula x Populus alba; GenBank CAJ41429.1; UniProt Q333M3
β-glucosidase, EC 3.2.1.21 - Pyricularia grisea Y34; GenBank AAX07690.1; UniProt Q5EMW3
β-glucosidase (MoCel3B;MG03508.4) (Cel3B), EC 3.2.1.21 - Pyricularia oryzae 70-15; GenBank XP_360965.1; UniProt G4N7Z0
β-glucosidase (MoCel3A;MG09353.4) (Cel3A), EC 3.2.1.21 - Pyricularia oryzae 70-15; GenBank XP_364573.1; UniProt G4NI45
β-glucosidase (OOW_P131scaffold01083g9), EC 3.2.1.21 - Pyricularia oryzae P131; GenBank ELQ62347.1
α-L-arabinofuranosidase / β-xylosidase (Arf2), EC 3.2.1.37, 3.2.1.55 - Pyrus pyrifolia; GenBank BAD98523.1; UniProt A7VJC6, Q4W7I3
α-L-arabinofuranosidase / β-1,4-xylosidase (RsAraf1), EC 3.2.1.37, 3.2.1.55 - Raphanus sativus; GenBank BAE44362.1; UniProt Q3V5Q1
acid β-glucosidase (Bgl3B), EC 3.2.1.21 - Rasamsonia emersonii / Talaromyces leycettanus JM12802; GenBank ASU50140.1; UniProt A0A343J2C3
β-xylosidase (Bxl1), EC 3.2.1.37 - Rasamsonia emersonii CBS 814.70; GenBank AAL32053.2; UniProt Q8X212
avenacinase (Aven1;Aven), EC 3.2.1.-, 3.2.1.- - Rasamsonia emersonii CBS 814.70; GenBank AAM94393.3; UniProt Q8J261
β-glucosidase (ReCel3A; TeCel3A) (Cel3A), EC 3.2.1.21 - Rasamsonia emersonii IMI 392299; GenBank AAL69548.3; UniProt Q8TGI8; PDB 4D0J, 5JU6
β-N-acetylglucosaminidase (Nag; RmNAG), EC 3.2.1.52 - Rhizomucor miehei CAU432; GenBank AGC24356.1; UniProt V9M3A9; PDB 4ZM6
β-glucosidase (RmBglu3) (Bglu3B), EC 3.2.1.21 - Rhizomucor miehei CAU432; GenBank AIY32164.1; UniProt A0A0B4RUW2
β-glucosidase (Bgl), EC 3.2.1.21 - Rhizomucor miehei NRRL 5282; GenBank CAP58431.2; UniProt B0JE65
RO3G_04558.1 (Rory-Bgl104) (13377), EC 3.2.1.21 - Rhizopus delemar RA 99-880; GenBank EIE79853.1; UniProt I1BUH3
β-glucosidase 2 (Bgl2), EC 3.2.1.21 - Saccharomycopsis fibuligera; GenBank AAA34315.1; UniProt P22507
β-glucosidase 1 (Bgl1), EC 3.2.1.21 - Saccharomycopsis fibuligera ATCC 36309; GenBank AAA34314.1; UniProt P22506
β-glucosidase (Bgl1;SfBGL1), EC 3.2.1.21 - Saccharomycopsis fibuligera CGMCC:2.1626; GenBank AEV40916.1; UniProt G9C7I6
β-glucosidase, EC 3.2.1.21 - Schizophyllum commune; GenBank XP_003037086.1; UniProt D8PMS5
β-glucosidase / tomatinase (Tom; B2Tom), EC 3.2.1.- - Septoria lycopersici; GenBank AAB08445.1; UniProt Q99324
β-xylosidase (LeXyl2;Xyl2) (fragment), EC 3.2.1.37 - Solanum lycopersicum; GenBank BAC98299.1; UniProt Q76MS4
β-xylosidase (LeXyl1;Xyl1), EC 3.2.1.37 - Solanum lycopersicum; GenBank BAC98298.1; UniProt Q76MS5
β-glucosidase (SBgl3), EC 3.2.1.186 - Solanum torvum; GenBank APU53952.1; UniProt A0A1P8DBG7
β-glucosidase (Bgl3;BglG;SmBGL3), EC 3.2.1.21 - Stachybotrys microspora A19; GenBank AFC40275.1; UniProt H9CWR4
β-glucosidase, EC 3.2.1.21 - Talaromyces aculeatus ATCC 10409; GenBank AGA96121.1; UniProt L0H8J8
β-xylosidase 1 (BxTW1), EC 3.2.1.37 - Talaromyces amestolkiae CIB; GenBank AKJ79184.1; UniProt A0A0H3W535
β-glucosidase 2 (Bgl; BGL-2; BGL2), EC 3.2.1.21 - Talaromyces amestolkiae CIB; GenBank AKK32386.1; UniProt A0A186NAE7
β-glucosidase 3 (BGL-3; BGL3; Bgl) (fragment), EC 3.2.1.21 - Talaromyces amestolkiae CIB; GenBank AKK32385.1; UniProt A0A186NAE5
β-glucosidase 3A (TCE0_039f12945) (Bgl3A), EC 3.2.1.21 - Talaromyces cellulolyticus Y-94; GenBank GAM40530.1; UniProt A0A6N4SLD2
β-glucosidase (Bgl3) (Bgl3A), EC 3.2.1.21 - Talaromyces funiculosus NCL1; GenBank AFU91382.1; UniProt K4KB38
β-xylosidase (Bxy3A), EC 3.2.1.37 - Talaromyces pinophilus CF-2612 / FERM BP-5826; GenBank BAK96214.1; UniProt G3XFU3
β-1,4-glucosidase, EC 3.2.1.21 - Talaromyces pinophilus KMJ601; GenBank KAF3404744.1
β-xylosidase (Xyl2; XYL2), EC 3.2.1.37 - Talaromyces purpureogenus ATCC MYA-38; GenBank AKH40279.1; UniProt A0A0F7KMN1
β-glucosidase (Bgl3;Bgl), EC 3.2.1.21 - Talaromyces purpureogenus KJS506 (KACC 93053P); GenBank ACV87737.1; UniProt C9E9M9
β-glucosidase (Bgl2;BGLII;Bg2;BGII), EC 3.2.1.21 - Thermoascus aurantiacus IFO 9748; GenBank AAY33982.1; UniProt Q4U4W7
β-glucosidase (Bgl1;Bg1;TaBgl1), EC 3.2.1.21 - Thermoascus aurantiacus IFO 9748; GenBank AAZ95587.1; UniProt Q0ZUL0; PDB 8Y0L, 8Y0M
β-glucosidase (Bgl), EC 3.2.1.21 - Thermochaetoides thermophila CT2; GenBank ABR57325.2; UniProt A6YRT4, Q09IZ3; PDB 6SZ6
β-glucosidase (MYCTH_80304), EC 3.2.1.21 - Thermothelomyces thermophilus ATCC 42464; GenBank AEO58175.1; UniProt G2QCQ3
β-glucosidase (MtBgl3a; MYCTH_66804) (Bgl3A), EC 3.2.1.21 - Thermothelomyces thermophilus ATCC 42464; GenBank AEO58343.1; UniProt G2QDN2
β-xylosidase (M441DRAFT_62211), EC 3.2.1.37 - Trichoderma asperellum CBS 433.97; GenBank PTB36222.1; UniProt A0A2T3YUG9
β-glucosidase (TkBgl3A) (Bgl3A), EC 3.2.1.21 - Trichoderma koningiopsis FCD3-1; GenBank AIB10099.1; UniProt A0A060DHV5
β-xylosidase (Bxl1; TrXyl3A) (Xyl3A), EC 3.2.1.37 - Trichoderma reesei; GenBank CAA93248.1; UniProt Q92458; PDB 5A7M, 5AE6
β-glucosidase (HjCel3B) (Cel3B), EC 3.2.1.21 - Trichoderma reesei QM6A; GenBank AAP57755.1; UniProt Q7Z9M5
β-glucosidase 1 (Bgl1;Bgl-1;TrBGL1;HjCel3A) (Cel3A), EC 3.2.1.21 - Trichoderma reesei QM9414; GenBank AAA18473.1; UniProt Q12715; PDB 3ZYZ, 3ZZ1, 4I8D
β-glucosidase I (Bgl1;BGL1;VbglI), EC 3.2.1.21 - Trichoderma viride AS 3.3711; GenBank ACS93768.1; UniProt C6GGC9
β-glucosidase, EC 3.2.1.21 - Tropaeolum majus; GenBank CAA07070.1; UniProt O82074
β-glucosidase (Bgl1), EC 3.2.1.21 - Uromyces viciae-fabae; GenBank CAE01320.1; UniProt Q70KQ7
β-glucosidase (UeBgl3A) (Bgl3A), EC 3.2.1.21 - Ustilago esculenta NBRC 9887; GenBank BAK61808.1; UniProt F8WRJ0
UM04032.1 (Umay-Bgl101), EC 3.2.1.21 - Ustilago maydis 521; GenBank EAK85129.1
β-glucosidase (Bgl;BGL-II), EC 3.2.1.21 - Volvariella volvacea V14; GenBank AAG59831.1; UniProt Q9C3Z9
β-glucosidase (Exg1; ZmEXG1), EC 3.2.1.21 - Zea mays; GenBank AAF79936.1; UniProt Q9LLB8
β-xylosidase, EC 3.2.1.37 - Zea mays BZ3; GenBank CAW52613.1; UniProt B8A1R0
β-glucosidase (JMB19063), EC 3.2.1.21 - compost metagenome 3U48[B]
broad-specificity β-glucosidase/β-xylosidase (GlyA1) (partial), EC 3.2.1.21, 3.2.1.37 - metagenome 5K6M[A]
β-glucosidase (Mg9373), EC 3.2.1.21 - uncultured microorganism; GenBank QPZ86347.1; UniProt A0A7T3QX35
β-glucosidase (Unglu135B12;TY-135-138), EC 3.2.1.21 - uncultured microorganism; GenBank AFX98011.1; UniProt K7YKQ9
β-glucosidase (UmCel3G), EC 3.2.1.21 - uncultured microorganism; GenBank ABU68675.1; UniProt A7Y421
β-xylosidase (G06-24), EC 3.2.1.37 - uncultured organism; GenBank ACY24766.1; UniProt D8VMY1
β-glucanase, EC 3.2.1.6 - uncultured organism; GenBank ADD62001.1; UniProt D9ZF97
SARM_0077 / 0_03232 / TW-71 (fragment; probable frameshift), EC 3.2.1.73 - uncultured organism; GenBank ADX05759.1; UniProt E9NSR4
β-glucuronidase (SN243), EC 3.2.1.31 - uncultured organism; GenBank UTM04207.1; PDB 7QE1, 7QE2, 7QEA, 7QEE, 7QEF, 7QG4
CelEx-SF301, EC 3.2.1.21 - uncultured organism; GenBank AGK74984.1; UniProt N0CJ17
xylan exo-β-1,4-xylosidase (c53_8), EC 3.2.1.37 - uncultured organism; GenBank AGU11176.1; UniProt T1W912
β-glucosidase (c84_2), EC 3.2.1.21, 3.2.1.37 - uncultured organism; GenBank AGU12029.1; UniProt T1WBZ1
β-xylosidase / xylanase E2, EC 3.2.1.37 - unidentified; GenBank AEF56854.1
β-glucosidase A3, EC 3.2.1.21 - unidentified; GenBank AEF56853.1
β-glucosidase (UmCelC7;Cb1), EC 3.2.1.21 - unidentified microorganism; GenBank ABX76049.1; UniProt A9UGW5
β-glucosidase (UmCelS19;Sb1), EC 3.2.1.21 - unidentified microorganism; GenBank ABX76051.1; UniProt A9UID4
β-glucosidase, EC 3.2.1.21 - Bacteroides fragilis 638R; GenBank AAB62870.1; UniProt O31356
NagZ, EC 3.2.1.52 - Escherichia coli CFT073; GenBank AAN79850.1
exo-1,4-β-glucosidase, EC 3.2.1.21 - Prevotella albensis M384; GenBank CAC07184.1; UniProt Q9F3Y0
exo-β-1,4-glucosidase (CdxA;Orf0348;00348-GPBOY), EC 3.2.1.21, 3.2.1.74 - Prevotella bryantii B14; GenBank AAA86753.1; UniProt Q59716
β-glucosidase (possible fragment), EC 3.2.1.21 - Rhizobium leguminosarum bv. trifolii; GenBank AAM93475.1; UniProt Q7X201
β-N-acetylglucosaminidase 3C (HexC; Sde_1790) (Hex3C), EC 3.2.1.52 - Saccharophagus degradans 2-40; GenBank ABD81050.1; UniProt Q7PC47
β-glucosidase (BglX;STM2166), EC 3.2.1.21 - Salmonella typhimurium LT2 SGSC 1412; ATCC 700720; GenBank AAL21070.1; UniProt Q56078
β-glucosidase (SCO0458), EC 3.2.1.21 - Streptomyces coelicolor A3(2); GenBank CAB56688.1; UniProt Q9RL29
β-xylosidase (BxlA), EC 3.2.1.37 - Streptomyces lividans 1326; GenBank AAC99628.1; UniProt Q9ZI15
macrolide β-glycosidase / β-glucosidase (DesR), EC 3.2.1.-, 3.2.1.21 - Streptomyces venezuelae ATCC 15439; GenBank AAC68679.1; UniProt C5IXN7, Q9ZGH5
β-glycosidase (BgpA;Bgl-gyp 3082), EC 3.2.1.-, 3.2.1.21, 3.2.1.38 - Terrabacter ginsenosidimutans; GenBank ACZ66247.1; UniProt D2KAT1
β-glucosidase / β-xylosidase (XglS) (fragment), EC 3.2.1.21, 3.2.1.37 - Thermoanaerobacter brockii; GenBank CAA91219.1; UniProt P96090
β-xylosidase / α-L-arabinofuranosidase (XarB), EC 3.2.1.37, 3.2.1.55 - Thermoanaerobacter ethanolicus JW 200; GenBank AAB23220.1; UniProt Q9JRQ1
β-xylosidase (peptide fragment), EC 3.2.1.37 - Thermotoga hypogea
β-xylosidase (XloA;XyloA), EC 3.2.1.37 - Thermotoga neapolitana; GenBank AAB70867.1; UniProt Q56322
β-glucosidase (UmBgl3A), EC 3.2.1.21 - uncultured bacterium; GenBank AAZ32298.1; UniProt Q461Q3
β-hexosaminidase (NagZ;YPO1615), EC 3.2.1.52 - Yersinia pestis CO92 Biovar Orientalis; GenBank CAC90437.1; UniProt Q8ZFS3
β-glucosidase (CgB), EC 3.2.1.21 - [Cellvibrio] gilvus ATCC13127; GenBank AAB21346.1; UniProt P96316
β-glucosidase (fragment), EC 3.2.1.21, 3.2.1.58 - Acremonium persicinum
At5g09730 (α-L-arabinofuranosidase / β-1,4-xylosidase; Xyl3;AtBX3), EC 3.2.1.37, 3.2.1.55 - Arabidopsis thaliana; GenBank AAK96639.1; UniProt Q9LXD6
α-L-arabinofuranosidase / β-D-xylosidase (Xyl1;BXL1;At5g49360/K7J8.3), EC 3.2.1.37, 3.2.1.55 - Arabidopsis thaliana; GenBank AAM53325.1; UniProt Q9FGY1
β-xylosidase (Xyl4;AtBXL4;At5g64570), EC 3.2.1.37 - Arabidopsis thaliana; GenBank AED97922.1; UniProt Q9FLG1
β-1,4-xylosidase (Xld), EC 3.2.1.37 - Aspergillus fumigatus; GenBank ABA40420.1; UniProt Q0H905, Q4WRB0
β-glucosidase 1 (Afum-Bgl101;AFUA_1G05770;Afu1g05770), EC 3.2.1.21 - Aspergillus fumigatus Af293; GenBank ABU35789.1
β-glucosidase (AN0712.2), EC 3.2.1.21 - Aspergillus nidulans FGSC A4; GenBank ABF50843.1
β-glucosidase (SP188) (peptide fragment) (Cel3A), EC 3.2.1.21 - Aspergillus niger; GenBank AAB27405.1
β-glucosidase II (BglII) (peptide fragment), EC 3.2.1.21 - Aspergillus niger CCRC 31494
β-xylosidase (XylA;Xyl-1), EC 3.2.1.37 - Aspergillus oryzae KBN616; GenBank BAA24107.1; UniProt O42698, O59862, Q2UR38
β-glucosidase 3 (fragment), EC 3.2.1.21 - Aspergillus wentii; GenBank P29090.1
β-glucosidase (peptide fragments), EC 3.2.1.21 - Candida wickerhamii CAPRIOTTI
β-glucosidase (Bgl), EC 3.2.1.21 - Chaetomium thermophilum CT2; GenBank ABI63598.1; UniProt A6YRT4
β-glucosidase (short peptide fragment), EC 3.2.1.21 - Fomitopsis palustris FFPRI 0507
β-glucosidase (fragment) (Cel3A), EC 3.2.1.21 - Fomitopsis palustris FFPRI 0507
β-1,4-glucosidase (peptide fragments), EC 3.2.1.21 - Fomitopsis pinicola KMJ812
avenacinase II (fragment), EC 3.2.1.- - Gaeumannomyces graminis; GenBank AAA63146.1; UniProt Q00902
β-xylosidase (peptide fragments), EC 3.2.1.37 - Humicola insolens
β-glucosidase, EC 3.2.1.21 - Nicotiana tabacum; GenBank BAA33065.1; UniProt O82151
β-glucosidase G-I (peptide fragments), EC 3.2.1.21 - Passalora fulva
β-glucosidase 2 (G-II) (peptide fragment), EC 3.2.1.21 - Passalora fulva
β-1,4-glucosidase (fragment), EC 3.2.1.21 - Penicillium pinophilum KMJ601
β-glucosidase (Bgl), EC 3.2.1.21 - Rhizomucor miehei NRRL 5282; GenBank CAP58431.1; UniProt B0JE65
β-glucosidase (fragment), EC 3.2.1.21 - Schizophyllum commune; GenBank AAA33925.1
β-glucosidase (SPBC1683.04), EC 3.2.1.21 - Schizosaccharomyces pombe 972h-; GenBank CAB91166.1; UniProt Q9P6J6
β-glucosidase (Cel3A), EC 3.2.1.21 - Talaromyces emersonii IMI 392299; GenBank AAL69548.2; UniProt Q8TGI8
β-xylosidase, EC 3.2.1.37 - Zea mays BZ3; GenBank ACL54109.1
β-glucosidase (PbBglu3), EC 3.2.1.21 - Paenibacillus barengoltzii CAU904; GenBank APZ77041.1; PDB 5WUG, 5WVP